Ribosome 30S subunit in Phaeobacter gallaeciensis DSM 26640

Genome GCF_000511385.1 (Alphaproteobacteria); 21 of 21 orthologous groups present.

- RpsA, Ribosomal protein S1 (COG0539): GAL_RS14750 (WP_024098366.1, 559 aa)
- RpsB, Ribosomal protein S2 (COG0052): GAL_RS08985 (WP_024097272.1, 257 aa)
- RpsC, Ribosomal protein S3 (COG0092): GAL_RS01470 (WP_024095828.1, 235 aa)
- RpsD, Ribosomal protein S4 or related protein (COG0522): GAL_RS04220 (WP_024096345.1, 206 aa)
- RpsE, Ribosomal protein S5 (COG0098): GAL_RS01540 (WP_014875993.1, 188 aa)
- RpsF, Ribosomal protein S6 (COG0360): GAL_RS07475 (WP_014874885.1, 117 aa)
- RpsG, Ribosomal protein S7 (COG0049): GAL_RS01405 (WP_014876015.1, 156 aa)
- RpsH, Ribosomal protein S8 (COG0096): GAL_RS01525 (WP_014875996.1, 130 aa)
- RpsI, Ribosomal protein S9 (COG0103): GAL_RS09510 (WP_024097369.1, 161 aa)
- RpsJ, Ribosomal protein S10 (COG0051): GAL_RS01430 (WP_008563081.1, 104 aa)
- RpsK, Ribosomal protein S11 (COG0100): GAL_RS01590 (WP_014875982.1, 129 aa)
- RpsL, Ribosomal protein S12 (COG0048): GAL_RS01400 (WP_005621086.1, 123 aa)
- RpsM, Ribosomal protein S13 (COG0099): GAL_RS01585 (WP_014875983.1, 122 aa)
- RpsN, Ribosomal protein S14 (COG0199): GAL_RS01520 (WP_008561382.1, 101 aa)
- RpsO, Ribosomal protein S15P/S13E (COG0184): GAL_RS16430 (WP_024098682.1, 89 aa)
- RpsP, Ribosomal protein S16 (COG0228): GAL_RS00935 (WP_014876104.1, 119 aa)
- RpsQ, Ribosomal protein S17 (COG0186): GAL_RS01500 (WP_014875999.1, 76 aa)
- RpsR, Ribosomal protein S18 (COG0238): GAL_RS07470 (WP_005982441.1, 75 aa)
- RpsS, Ribosomal protein S19 (COG0185): GAL_RS01460 (WP_005980699.1, 92 aa)
- RpsT, Ribosomal protein S20 (COG0268): GAL_RS18195 (WP_024099013.1, 87 aa)
- RpsU, Ribosomal protein S21 (COG0828): GAL_RS01865 (WP_005614280.1, 68 aa)
